Ribosome biogenesis in eukaryotes - Melitaea cinxia (Glanville fritillary)
KEGG pathway mcix03008
Organism: Melitaea cinxia (Glanville fritillary) (Eukaryotes > Animals > Insects > Lepidoptera)
The steps and any description are KEGG's general ones. This genome's genes are matched to them by orthology.
Class: Genetic Information Processing > Translation

[Genes]
* CkIIbeta (123666307): casein kinase II subunit beta [K03115]
* CkIIalpha (123656624): casein kinase II subunit alpha [K03097; EC 2.7.11.1]
* Mat89Ba (123658951): nucleolar protein 6 [K14544]
* 123659556: ribosomal RNA-processing protein 7 homolog [K14545]
* 123667576: WD repeat-containing protein 43 [K14546]
* l(3)72Dn (123659557): U3 small nucleolar RNA-associated protein 4 homolog [K14548]
* 123658976: U3 small nucleolar RNA-associated protein 15 homolog [K14549]
* l(2)k09022 (123669045): HEAT repeat-containing protein 1 [K14550]
* wcd (123655029): U3 small nucleolar RNA-associated protein 18 homolog [K14553]
* 123657708: WD repeat-containing protein 36 [K14554]
* 123657257: transducin beta-like protein 3 [K14555]
* 123657038: WD repeat-containing protein 3 [K14556]
* 123659535: U3 small nucleolar RNA-associated protein 6 homolog [K14557]
* 123670338: periodic tryptophan protein 2 homolog [K14558]
* 123666469: U3 small nucleolar ribonucleoprotein protein MPP10 [K14559]
* 123661280: U3 small nucleolar ribonucleoprotein protein IMP3 [K14560]
* 123669959: U3 small nucleolar ribonucleoprotein protein IMP4 [K14561]
* Fib (123667474): rRNA 2'-O-methyltransferase fibrillarin [K14563; EC 2.1.1.-]
* Nop56 (123664932): nucleolar protein 56 [K14564]
* nop5 (123669265): nucleolar protein 58 [K14565]
* hoip (123659605): NHP2-like protein 1 [K12845]
* Nop60B (123666852): H/ACA ribonucleoprotein complex subunit 4 [K11131; EC 5.4.99.-]
* NHP2 (123665026): H/ACA ribonucleoprotein complex subunit 2-like protein [K11129]
* Gar1 (123669277): probable H/ACA ribonucleoprotein complex subunit 1 [K11128]
* Nop10 (123661994): H/ACA ribonucleoprotein complex subunit 3 [K11130]
* Bka (123655700): rRNA-processing protein FCF1 homolog [K14566]
* 123660349: U3 small nucleolar RNA-associated protein 14 homolog [K14567]
* drosha (123661291): ribonuclease 3 [K03685; EC 3.1.26.3]
* Nep1 (123660978): ribosomal RNA small subunit methyltransferase NEP1 [K14568; EC 2.1.1.260]
* 123658507: ribosome biogenesis protein BMS1 homolog [K14569]
* l(1)G0020 (123662611): RNA cytidine acetyltransferase [K14521; EC 2.3.1.-]
* Rtc1 (123656745): probable RNA 3'-terminal phosphate cyclase-like protein [K11108]
* Pop1 (123659612): ribonucleases P/MRP protein subunit POP1 [K01164; EC 3.1.26.5]
* Pop4 (123663207): ribonuclease P protein subunit p29 [K03538; EC 3.1.26.5]
* Pop5 (123653968): ribonuclease P/MRP protein subunit POP5 [K03537; EC 3.1.26.5]
* Rpp25 (123654042): ribonuclease P protein subunit p25-like protein [K14525; EC 3.1.26.5]
* Rpp20 (123656329): ribonuclease P protein subunit p20 [K14527; EC 3.1.26.5]
* Rpp30 (123655241): ribonuclease P protein subunit p30 isoform X1 [K03539; EC 3.1.26.5]
* 123658321: ribonuclease P protein subunit p40-like [K14530; EC 3.1.26.5]
* Rexo5 (123660025): RNA exonuclease 1 [K14570; EC 3.1.-.-]
* 123664136: RNA exonuclease 1 homolog [K14570; EC 3.1.-.-]
* 123658410: oligoribonuclease, mitochondrial [K13288; EC 3.1.-.-]
* pcm (123654203): 5'-3' exoribonuclease 1 [K12618; EC 3.1.13.-]
* Rat1 (123662432): 5'-3' exoribonuclease 2 homolog [K12619; EC 3.1.13.-]
* Non1 (123667963): nucleolar GTP-binding protein 1 [K06943]
* Ns2 (123659545): nucleolar GTP-binding protein 2 [K14537]
* Ns1 (123654197): guanine nucleotide-binding protein-like 3 homolog [K14538]
* smid (123660817): nuclear valosin-containing protein-like [K14571]
* 123661833: midasin [K14572]
* 123662843: RNA-binding protein 28-like [K14573]
* 123659067: RNA-binding protein NOB1 [K11883]
* Ran (123653456): GTP-binding nuclear protein Ran [K07936]
* emb (123655469): exportin-1 [K14290]
* Nmd3 (123654879): 60S ribosomal export protein NMD3 [K07562]
* sbr (123660900): nuclear RNA export factor 1 [K14284]
* 123664057: nuclear RNA export factor 2-like [K14284]
* Nxt1 (123662163): NTF2-related export protein [K14285]
* eIF6 (123656775): eukaryotic translation initiation factor 6 [K03264]
* Sbds (123653977): ribosome maturation protein SBDS [K14574]
* 123659297: elongation factor-like GTPase 1 [K14536; EC 3.6.5.-]
* Ns3 (123659577): large subunit GTPase 1 homolog [K14539; EC 3.6.1.-]
* 123655641: ATPase family protein 2 homolog [K14575]
* Ak6 (123670269): adenylate kinase isoenzyme 6 homolog [K18532; EC 2.7.4.3]
* RIOK1 (123659759): serine/threonine-protein kinase RIO1 [K07178; EC 2.7.11.1]
* RIOK2 (123658830): serine/threonine-protein kinase RIO2 [K07179; EC 2.7.11.1]
* 123666335: small subunit ribosomal RNA [K01979]
* 123666336: small subunit ribosomal RNA [K01979]
* 123666337: small subunit ribosomal RNA [K01979]
* 123666338: small subunit ribosomal RNA [K01979]
* 123666340: small subunit ribosomal RNA [K01979]
* 123666341: small subunit ribosomal RNA [K01979]
* 123666342: small subunit ribosomal RNA [K01979]
* 123666343: small subunit ribosomal RNA [K01979]
* 123666344: small subunit ribosomal RNA [K01979]
* 123666345: small subunit ribosomal RNA [K01979]
* 123666346: small subunit ribosomal RNA [K01979]
* 123666347: small subunit ribosomal RNA [K01979]
* 123666348: small subunit ribosomal RNA [K01979]
* 123666349: small subunit ribosomal RNA [K01979]
* 123666352: small subunit ribosomal RNA [K01979]
* 123666353: small subunit ribosomal RNA [K01979]
* 123666354: small subunit ribosomal RNA [K01979]
* 123666313: 5.8S ribosomal RNA [K01986]
* 123666314: 5.8S ribosomal RNA [K01986]
* 123666316: 5.8S ribosomal RNA [K01986]
* 123666317: 5.8S ribosomal RNA [K01986]
* 123666318: 5.8S ribosomal RNA [K01986]
* 123666319: 5.8S ribosomal RNA [K01986]
* 123666320: 5.8S ribosomal RNA [K01986]
* 123666321: 5.8S ribosomal RNA [K01986]
* 123666322: 5.8S ribosomal RNA [K01986]
* 123666324: 5.8S ribosomal RNA [K01986]
* 123666325: 5.8S ribosomal RNA [K01986]
* 123666326: 5.8S ribosomal RNA [K01986]
* 123666328: 5.8S ribosomal RNA [K01986]
* 123666329: 5.8S ribosomal RNA [K01986]
* 123666330: 5.8S ribosomal RNA [K01986]
* 123666331: 5.8S ribosomal RNA [K01986]
* 123666332: 5.8S ribosomal RNA [K01986]
* 123666333: 5.8S ribosomal RNA [K01986]
* 123666299: large subunit ribosomal RNA [K01982]
* 123666300: large subunit ribosomal RNA [K01982]
* 123666301: large subunit ribosomal RNA [K01982]
* 123653349: 5S ribosomal RNA [K01981]
* 123655440: 5S ribosomal RNA [K01981]
* 123655443: 5S ribosomal RNA [K01981]
* 123655444: 5S ribosomal RNA [K01981]
* 123656104: 5S ribosomal RNA [K01981]
* 123656779: 5S ribosomal RNA [K01981]
* 123658122: 5S ribosomal RNA [K01981]
* 123659327: 5S ribosomal RNA [K01981]
* 123659328: 5S ribosomal RNA [K01981]
* 123659329: 5S ribosomal RNA [K01981]
* 123659337: 5S ribosomal RNA [K01981]
* 123659339: 5S ribosomal RNA [K01981]
* 123659340: 5S ribosomal RNA [K01981]
* 123659341: 5S ribosomal RNA [K01981]
* 123664305: 5S ribosomal RNA [K01981]
* 123664306: 5S ribosomal RNA [K01981]
* 123664307: 5S ribosomal RNA [K01981]
* 123664308: 5S ribosomal RNA [K01981]
* 123664310: 5S ribosomal RNA [K01981]
* 123664311: 5S ribosomal RNA [K01981]
* 123664312: 5S ribosomal RNA [K01981]
* 123664313: 5S ribosomal RNA [K01981]
* 123664314: 5S ribosomal RNA [K01981]
* 123664315: 5S ribosomal RNA [K01981]
* 123664316: 5S ribosomal RNA [K01981]
* 123664317: 5S ribosomal RNA [K01981]
* 123664318: 5S ribosomal RNA [K01981]
* 123664319: 5S ribosomal RNA [K01981]
* 123664320: 5S ribosomal RNA [K01981]
* 123664321: 5S ribosomal RNA [K01981]
* 123664327: 5S ribosomal RNA [K01981]
* 123664333: 5S ribosomal RNA [K01981]
* 123664334: 5S ribosomal RNA [K01981]
* 123664788: 5S ribosomal RNA [K01981]
* 123664794: 5S ribosomal RNA [K01981]
* 123664807: 5S ribosomal RNA [K01981]
* 123664813: 5S ribosomal RNA [K01981]
* 123664814: 5S ribosomal RNA [K01981]
* 123664815: 5S ribosomal RNA [K01981]
* 123664816: 5S ribosomal RNA [K01981]
* 123664817: 5S ribosomal RNA [K01981]
* 123664818: 5S ribosomal RNA [K01981]
* 123664819: 5S ribosomal RNA [K01981]
* 123664821: 5S ribosomal RNA [K01981]
* 123664822: 5S ribosomal RNA [K01981]
* 123664823: 5S ribosomal RNA [K01981]
* 123664824: 5S ribosomal RNA [K01981]
* 123664825: 5S ribosomal RNA [K01981]
* 123664826: 5S ribosomal RNA [K01981]
* 123664827: 5S ribosomal RNA [K01981]
* 123664828: 5S ribosomal RNA [K01981]
* 123664829: 5S ribosomal RNA [K01981]
* 123664830: 5S ribosomal RNA [K01981]
* 123664831: 5S ribosomal RNA [K01981]
* 123664832: 5S ribosomal RNA [K01981]
* 123664833: 5S ribosomal RNA [K01981]
* 123664834: 5S ribosomal RNA [K01981]
* 123664835: 5S ribosomal RNA [K01981]
* 123664837: 5S ribosomal RNA [K01981]
* 123664838: 5S ribosomal RNA [K01981]
* 123664839: 5S ribosomal RNA [K01981]
* 123664840: 5S ribosomal RNA [K01981]
* 123664841: 5S ribosomal RNA [K01981]
* 123664842: 5S ribosomal RNA [K01981]
* 123664843: 5S ribosomal RNA [K01981]
* 123664844: 5S ribosomal RNA [K01981]
* 123664845: 5S ribosomal RNA [K01981]
* 123664846: 5S ribosomal RNA [K01981]
* 123664847: 5S ribosomal RNA [K01981]
* 123664848: 5S ribosomal RNA [K01981]
* 123664854: 5S ribosomal RNA [K01981]
* 123665787: 5S ribosomal RNA [K01981]
* 123665795: 5S ribosomal RNA [K01981]
* 123666298: 5S ribosomal RNA [K01981]
* 123668015: 5S ribosomal RNA [K01981]
* 123669068: 5S ribosomal RNA [K01981]
* 123669792: 5S ribosomal RNA [K01981]
* 123669793: 5S ribosomal RNA [K01981]
* 123669795: 5S ribosomal RNA [K01981]
* 123669796: 5S ribosomal RNA [K01981]
* 123669800: 5S ribosomal RNA [K01981]
* 123669812: 5S ribosomal RNA [K01981]
* 123669813: 5S ribosomal RNA [K01981]
* 123669814: 5S ribosomal RNA [K01981]
* 123664808: small nucleolar RNA U3 [K14483]
* 123664809: small nucleolar RNA U3 [K14483]
* 123664810: small nucleolar RNA U3 [K14483]
* 123666651: small nucleolar RNA U3 [K14483]
* 123667307: small nucleolar RNA U3 [K14483]
* 123667322: small nucleolar RNA U3 [K14483]
